Traes_6DL_DD82BD107 targets (part 3 of 11)
Triticum aestivum, PlantRegMap

Genes with the motif in their promoter, continued:
TRAES3BF127900020CFD_g, TRAES3BF128300020CFD_g, TRAES3BF128400010CFD_g, TRAES3BF128500020CFD_g, TRAES3BF128500040CFD_g, TRAES3BF128500050CFD_g, TRAES3BF128500110CFD_g, TRAES3BF128500120CFD_g, TRAES3BF128500160CFD_g, TRAES3BF128500190CFD_g, TRAES3BF128700010CFD_g, TRAES3BF128700050CFD_g, TRAES3BF130100050CFD_g, TRAES3BF131800010CFD_g, TRAES3BF132300020CFD_g, TRAES3BF133600020CFD_g, TRAES3BF133600030CFD_g, TRAES3BF133900030CFD_g, TRAES3BF133900040CFD_g, TRAES3BF134000010CFD_g, TRAES3BF134100010CFD_g, TRAES3BF134600010CFD_g, TRAES3BF135600010CFD_g, TRAES3BF135900010CFD_g, TRAES3BF135900030CFD_g,
TRAES3BF135900040CFD_g, TRAES3BF136000060CFD_g, TRAES3BF136100010CFD_g, TRAES3BF136100030CFD_g, TRAES3BF136200010CFD_g, TRAES3BF136400010CFD_g, TRAES3BF136500010CFD_g, TRAES3BF136600020CFD_g, TRAES3BF136600030CFD_g, TRAES3BF136700050CFD_g, TRAES3BF136800030CFD_g, TRAES3BF136800040CFD_g, TRAES3BF137200020CFD_g, TRAES3BF137200030CFD_g, TRAES3BF137200040CFD_g, TRAES3BF137900020CFD_g, TRAES3BF137900040CFD_g, TRAES3BF137900050CFD_g, TRAES3BF138500010CFD_g, TRAES3BF138500020CFD_g, TRAES3BF138600010CFD_g, TRAES3BF138600020CFD_g, TRAES3BF138600030CFD_g, TRAES3BF138600040CFD_g, TRAES3BF139100020CFD_g,
TRAES3BF139100030CFD_g, TRAES3BF139300020CFD_g, TRAES3BF142500040CFD_g, TRAES3BF142600010CFD_g, TRAES3BF142600020CFD_g, TRAES3BF142600030CFD_g, TRAES3BF142600040CFD_g, TRAES3BF142900010CFD_g, TRAES3BF143500010CFD_g, TRAES3BF143800010CFD_g, TRAES3BF144700020CFD_g, TRAES3BF144700050CFD_g, TRAES3BF144700060CFD_g, TRAES3BF144700070CFD_g, TRAES3BF144700080CFD_g, TRAES3BF145200010CFD_g, TRAES3BF146000010CFD_g, TRAES3BF146700020CFD_g, TRAES3BF146700050CFD_g, TRAES3BF146700080CFD_g, TRAES3BF151200020CFD_g, TRAES3BF151500010CFD_g, TRAES3BF151500020CFD_g, TRAES3BF151500040CFD_g, TRAES3BF151600010CFD_g,
TRAES3BF151600020CFD_g, TRAES3BF151600050CFD_g, TRAES3BF151800020CFD_g, TRAES3BF151800030CFD_g, TRAES3BF151800040CFD_g, TRAES3BF151900030CFD_g, TRAES3BF151900050CFD_g, TRAES3BF151900060CFD_g, TRAES3BF151900070CFD_g, TRAES3BF152800010CFD_g, TRAES3BF152900010CFD_g, TRAES3BF152900030CFD_g, TRAES3BF153000010CFD_g, TRAES3BF154000010CFD_g, TRAES3BF154000020CFD_g, TRAES3BF154100010CFD_g, TRAES3BF154700020CFD_g, TRAES3BF154700030CFD_g, TRAES3BF155100010CFD_g, TRAES3BF155100020CFD_g, TRAES3BF155100030CFD_g, TRAES3BF155500010CFD_g, TRAES3BF155600010CFD_g, TRAES3BF155700010CFD_g, TRAES3BF155700020CFD_g,
TRAES3BF155700030CFD_g, TRAES3BF155700050CFD_g, TRAES3BF155700060CFD_g, TRAES3BF155700080CFD_g, TRAES3BF156000030CFD_g, TRAES3BF156400120CFD_g, TRAES3BF156800010CFD_g, TRAES3BF156900010CFD_g, TRAES3BF156900020CFD_g, TRAES3BF157000080CFD_g, TRAES3BF157000090CFD_g, TRAES3BF157000100CFD_g, TRAES3BF159000030CFD_g, TRAES3BF160000010CFD_g, TRAES3BF160000020CFD_g, TRAES3BF160400010CFD_g, TRAES3BF160500020CFD_g, TRAES3BF160600010CFD_g, TRAES3BF160900010CFD_g, TRAES3BF161200020CFD_g, TRAES3BF161200040CFD_g, TRAES3BF161700010CFD_g, TRAES3BF161700020CFD_g, TRAES3BF163900010CFD_g, TRAES3BF164100020CFD_g,
TRAES3BF168400010CFD_g, TRAES3BF168400110CFD_g, TRAES3BF168400240CFD_g, TRAES3BF168400290CFD_g, TRAES3BF168400310CFD_g, TRAES3BF168400320CFD_g, TRAES3BF168600050CFD_g, TRAES3BF168600080CFD_g, TRAES3BF168900010CFD_g, TRAES3BF168900040CFD_g, TRAES3BF168900060CFD_g, TRAES3BF169000040CFD_g, TRAES3BF169000050CFD_g, TRAES3BF169000070CFD_g, TRAES3BF169000110CFD_g, TRAES3BF169000120CFD_g, TRAES3BF171300010CFD_g, TRAES3BF171300030CFD_g, TRAES3BF171500060CFD_g, TRAES3BF171500090CFD_g, TRAES3BF171700130CFD_g, TRAES3BF171700170CFD_g, TRAES3BF171700200CFD_g, TRAES3BF172000040CFD_g, TRAES3BF172200010CFD_g,
TRAES3BF173200010CFD_g, TRAES3BF173800010CFD_g, TRAES3BF173900010CFD_g, TRAES3BF173900030CFD_g, TRAES3BF173900040CFD_g, TRAES3BF173900060CFD_g, TRAES3BF173900090CFD_g, TRAES3BF173900100CFD_g, TRAES3BF175100020CFD_g, TRAES3BF175100080CFD_g, TRAES3BF175400030CFD_g, TRAES3BF175800010CFD_g, TRAES3BF175800020CFD_g, TRAES3BF176000010CFD_g, TRAES3BF176500020CFD_g, TRAES3BF176600010CFD_g, TRAES3BF176600020CFD_g, TRAES3BF177000010CFD_g, TRAES3BF177200020CFD_g, TRAES3BF177200040CFD_g, TRAES3BF177500080CFD_g, TRAES3BF177500090CFD_g, TRAES3BF178300010CFD_g, TRAES3BF178800030CFD_g, TRAES3BF178900010CFD_g,
TRAES3BF178900020CFD_g, TRAES3BF179600010CFD_g, TRAES3BF179600020CFD_g, TRAES3BF180700020CFD_g, TRAES3BF181300010CFD_g, TRAES3BF181300020CFD_g, TRAES3BF181300040CFD_g, TRAES3BF181800020CFD_g, TRAES3BF182000010CFD_g, TRAES3BF182400010CFD_g, TRAES3BF182400020CFD_g, TRAES3BF182500010CFD_g, TRAES3BF184200030CFD_g, TRAES3BF184800020CFD_g, TRAES3BF186700010CFD_g, TRAES3BF186800030CFD_g, TRAES3BF186800050CFD_g, TRAES3BF201400010CFD_g, TRAES3BF201400020CFD_g, TRAES3BF201400040CFD_g, TRAES3BF217300030CFD_g, TRAES3BF227800010CFD_g, TRAES3BF231500010CFD_g, TRAES3BF234900010CFD_g, TRAES3BF234900020CFD_g,
TRAES3BF238600010CFD_g, TRAES3BF242100010CFD_g, TRAES3BF248400020CFD_g, TRAES3BF257300010CFD_g, TRAES3BF261600010CFD_g, TRAES3BF261600030CFD_g, TRAES3BF261600040CFD_g, TRAES3BF261600050CFD_g, TRAES3BF264600010CFD_g, TRAES3BF264600020CFD_g, TRAES3BF265000020CFD_g, TRAES3BF265100010CFD_g, TRAES3BF265200010CFD_g, TRAES3BF265200040CFD_g, TRAES3BF265700010CFD_g, TRAES3BF265800020CFD_g, TRAES3BF265800110CFD_g, TRAES3BF265900010CFD_g, TRAES3BF266000010CFD_g, TRAES3BF266400010CFD_g, TRAES3BF266400010CFD_TG, TRAES3BF266400020CFD_g, TRAES3BF266400020CFD_TG, TRAES3BF266400040CFD_g, TRAES3BF266400050CFD_g,
TRAES3BF266400060CFD_g, TRAES3BF266400080CFD_g, TRAES3BF267200010CFD_g, TRAES3BF267200020CFD_g, TRAES3BF267200050CFD_g, TRAES3BF267300020CFD_g, TRAES3BF267300030CFD_g, TRAES3BF267300040CFD_g, TRAES3BF267500020CFD_g, TRAES3BF268000060CFD_g, TRAES3BF268000080CFD_g, TRAES3BF268000110CFD_g, TRAES3BF268900050CFD_g, TRAES3BF268900060CFD_g, TRAES3BF268900070CFD_g, TRAES3BF268900080CFD_g, TRAES3BF268900110CFD_g, TRAES3BF270400020CFD_g, TRAES3BF270500050CFD_g, TRAES3BF270500090CFD_g, TRAES3BF270500120CFD_g, TRAES3BF270500130CFD_g, TRAES3BF271000010CFD_g, TRAES3BF271100010CFD_g, TRAES3BF271300010CFD_g,
TRAES3BF271800020CFD_g, TRAES3BF271800030CFD_g, TRAES3BF271800050CFD_g, TRAES3BF272100020CFD_g, TRAES3BF272400050CFD_g, TRAES3BF272500020CFD_g, TRAES3BF272900010CFD_g, TRAES3BF272900020CFD_g, TRAES3BF272900090CFD_g, TRAES3BF273100010CFD_g, TRAES3BF273200010CFD_g, TRAES3BF273200030CFD_g, TRAES3BF273300020CFD_g, TRAES3BF273300030CFD_g, TRAES3BF273300040CFD_g, TRAES3BF273300050CFD_g, TRAES3BF273300080CFD_g, TRAES3BF273600010CFD_g, TRAES3BF274200010CFD_TG, TRAES3BF274200030CFD_g, TRAES3BF274200040CFD_g, TRAES3BF274300010CFD_g, TRAES3BF274400030CFD_g, TRAES3BF274500010CFD_g, TRAES3BF274500020CFD_g,
TRAES3BF274500030CFD_g, TRAES3BF275000010CFD_g, TRAES3BF275700030CFD_g, TRAES3BF276100010CFD_g, TRAES3BF276100030CFD_g, TRAES3BF276100040CFD_g, TRAES3BF276100050CFD_g, TRAES3BF276100090CFD_g, TRAES3BF276600040CFD_g, TRAES3BF276900010CFD_g, TRAES3BF277000010CFD_g, TRAES3BF277500030CFD_g, TRAES3BF278000030CFD_g, TRAES3BF278100010CFD_g, TRAES3BF278100030CFD_g, TRAES3BF278100150CFD_g, TRAES3BF278300020CFD_g, TRAES3BF278300030CFD_g, TRAES3BF278600010CFD_g, TRAES3BF278900020CFD_g, TRAES3BF279000020CFD_g, TRAES3BF279000050CFD_g, TRAES3BF279000060CFD_g, TRAES3BF279000080CFD_g, TRAES3BF279000120CFD_g,
TRAES3BF279000140CFD_g, TRAES3BF279000250CFD_g, TRAES3BF279500020CFD_g, TRAES3BF279600010CFD_g, TRAES3BF279600020CFD_g, TRAES3BF279600030CFD_g, TRAES3BF279600050CFD_g, TRAES3BF279900010CFD_g, TRAES3BF279900040CFD_g, TRAES3BF280100010CFD_g, TRAES3BF280200010CFD_g, TRAES3BF280200020CFD_g, TRAES3BF280200030CFD_g, TRAES3BF280200040CFD_g, TRAES3BF280300010CFD_g, TRAES3BF280300030CFD_g, Traes_1AL_00A8A2030, Traes_1AL_00DE5195E, Traes_1AL_0226AAD07, Traes_1AL_029033BAF, Traes_1AL_033F18840, Traes_1AL_034B63223, Traes_1AL_0404BC790, Traes_1AL_04952E149, Traes_1AL_04EA15F57,
Traes_1AL_05087C139, Traes_1AL_051FE2815, Traes_1AL_073C8CC22, Traes_1AL_0753233FD, Traes_1AL_07ADD1FD1, Traes_1AL_08D8D344F, Traes_1AL_0962CB678, Traes_1AL_09B33E005, Traes_1AL_0A12DA18E, Traes_1AL_0A80F5807, Traes_1AL_0B9F7C67F, Traes_1AL_0BA66AE56, Traes_1AL_0BB990EE7, Traes_1AL_0BC22EBC4, Traes_1AL_0BEA9D7FE, Traes_1AL_0C4569D17, Traes_1AL_0D08CD9B2, Traes_1AL_0D46979E7, Traes_1AL_0D9C3AC58, Traes_1AL_0E2636C97, Traes_1AL_0E2F234B3, Traes_1AL_0E5202FA0, Traes_1AL_0E8C80401, Traes_1AL_101B391E1, Traes_1AL_11E21D7DA,
Traes_1AL_123EE6854, Traes_1AL_129C9926A, Traes_1AL_12C7665B7, Traes_1AL_136EC2A52, Traes_1AL_13E5810F4, Traes_1AL_143E57B72, Traes_1AL_16EECD38D, Traes_1AL_17F456C3A, Traes_1AL_1966DEE15, Traes_1AL_1A07CFC2B, Traes_1AL_1A4360D8E, Traes_1AL_1BE18D681, Traes_1AL_1D8244B27, Traes_1AL_1E78CB1E0, Traes_1AL_1F3A0CD1F, Traes_1AL_1FFE39A20, Traes_1AL_206AE5B76, Traes_1AL_20E77471F, Traes_1AL_21E560AE2, Traes_1AL_224CA68AF, Traes_1AL_2345442A1, Traes_1AL_25213C9D3, Traes_1AL_268552E9D, Traes_1AL_2731160E4, Traes_1AL_2A3B9F67A,
Traes_1AL_2BDE8939B, Traes_1AL_2C64052F0, Traes_1AL_2CB1F6DC2, Traes_1AL_2D6E49CDD, Traes_1AL_2E1250DAE, Traes_1AL_2F2E5017B, Traes_1AL_2FC3ECCEA, Traes_1AL_308EC1EFD, Traes_1AL_30E32482D, Traes_1AL_31AF10130, Traes_1AL_32CCF4E72, Traes_1AL_32D5F65DE, Traes_1AL_3359873E7, Traes_1AL_34404D5D8, Traes_1AL_35182E357, Traes_1AL_3522B10C8, Traes_1AL_37CBE96BC, Traes_1AL_387FCF604, Traes_1AL_38CE2200B, Traes_1AL_399FDFAFE, Traes_1AL_39EEA5520, Traes_1AL_3A1D8DC66, Traes_1AL_3AEC91025, Traes_1AL_3AF581C11, Traes_1AL_3B3B8D793,
Traes_1AL_3B838C090, Traes_1AL_3C57468EB, Traes_1AL_3C796C3D3, Traes_1AL_3C7BC48C5, Traes_1AL_3D9EA5952, Traes_1AL_3DD474DFC, Traes_1AL_3E87FA48B, Traes_1AL_3F0541805, Traes_1AL_40D1E0954, Traes_1AL_41717830F, Traes_1AL_41E0B05F0, Traes_1AL_4254BE1AF, Traes_1AL_446F3325D, Traes_1AL_448761522, Traes_1AL_4575D8E0B, Traes_1AL_45D4FF995, Traes_1AL_4610F9934, Traes_1AL_463FEC0FC, Traes_1AL_469DD3811, Traes_1AL_46E9FFE1F, Traes_1AL_480E5DC12, Traes_1AL_4838D477F, Traes_1AL_49CB6A690, Traes_1AL_4A566CB1C, Traes_1AL_4C3A67755,
Traes_1AL_4DD378632, Traes_1AL_4DD6B23F4, Traes_1AL_4DEEFA566, Traes_1AL_4E2B761FA, Traes_1AL_4E4321735, Traes_1AL_4E7084A54, Traes_1AL_4E84008D2, Traes_1AL_4F3CAE982, Traes_1AL_4F69555EE, Traes_1AL_501B5BEAE, Traes_1AL_52123E5CB, Traes_1AL_549195044, Traes_1AL_589900728, Traes_1AL_58D4D9F00, Traes_1AL_59BADC478, Traes_1AL_59BD0E405, Traes_1AL_5A5401082, Traes_1AL_5A569D967, Traes_1AL_5A7DE5396, Traes_1AL_5ABFDA8AC, Traes_1AL_5CBC378D9, Traes_1AL_5D28B9642, Traes_1AL_5E42B088F, Traes_1AL_5FFFBAB47, Traes_1AL_60485360E,
Traes_1AL_60B57FD46, Traes_1AL_60E2BFEA71, Traes_1AL_610CBEE3F, Traes_1AL_6163070BD, Traes_1AL_64366944B, Traes_1AL_6456AAD54, Traes_1AL_650719210, Traes_1AL_65E83FAC2, Traes_1AL_6649489FF, Traes_1AL_668C0A611, Traes_1AL_66973B295, Traes_1AL_672A850FF, Traes_1AL_69DF3DE15, Traes_1AL_6BB0848B9, Traes_1AL_6C6E11E9B, Traes_1AL_6D07C7503, Traes_1AL_6D5AE9F53, Traes_1AL_6DCF85138, Traes_1AL_6EDAE7905, Traes_1AL_6F1907FF4, Traes_1AL_6F9510553, Traes_1AL_6FAE29AD8, Traes_1AL_70C1B9872, Traes_1AL_70ED29A7F, Traes_1AL_70FECD929,
Traes_1AL_723984393, Traes_1AL_738358449, Traes_1AL_744933633, Traes_1AL_758414040, Traes_1AL_75F9151A0, Traes_1AL_76A6BB613, Traes_1AL_772113B31, Traes_1AL_77BAF092B, Traes_1AL_782F09647, Traes_1AL_789B53D8F, Traes_1AL_78A731902, Traes_1AL_78C449772, Traes_1AL_7949994C7, Traes_1AL_79782481A, Traes_1AL_7A1829EE1, Traes_1AL_7A2072713, Traes_1AL_7A7AF6EBA, Traes_1AL_7C1F1853B, Traes_1AL_7C84271CC, Traes_1AL_7EA7390C0, Traes_1AL_7FE24229E, Traes_1AL_80931BE4C, Traes_1AL_816D5E159, Traes_1AL_834747574, Traes_1AL_83F45B741,
Traes_1AL_85055D2EE, Traes_1AL_8553A6B56, Traes_1AL_857823015, Traes_1AL_881882915, Traes_1AL_89CDFD092, Traes_1AL_8A3703A44, Traes_1AL_8A88BD4BC, Traes_1AL_8B398A30A, Traes_1AL_8BA01E8D3, Traes_1AL_8BC434C02, Traes_1AL_8C9EEB180, Traes_1AL_8D58E2A6A, Traes_1AL_8E1027E44, Traes_1AL_8EF2B803D, Traes_1AL_904F85D72, Traes_1AL_905A920BE, Traes_1AL_90BF0232D, Traes_1AL_91299CB97, Traes_1AL_928B9DEB9, Traes_1AL_928DC3A3C, Traes_1AL_93EDB94DF, Traes_1AL_94A7549DA, Traes_1AL_94E56D1201, Traes_1AL_95C9E80C7, Traes_1AL_9635FFF35,
Traes_1AL_97D8569EA, Traes_1AL_9873095B9, Traes_1AL_9945762CA, Traes_1AL_996BDEFEC, Traes_1AL_9A8ECD9A1, Traes_1AL_9ADA7A031, Traes_1AL_9C46DE741, Traes_1AL_9C65B349F, Traes_1AL_9D0A4EF5F, Traes_1AL_9D3A2CA99, Traes_1AL_9E31A97A4, Traes_1AL_9EED4B0E5, Traes_1AL_9FA78D096, Traes_1AL_A090775E5, Traes_1AL_A11AD1B0D, Traes_1AL_A13F33DFA, Traes_1AL_A19964E5C, Traes_1AL_A1B30A10E, Traes_1AL_A22448033, Traes_1AL_A23894122, Traes_1AL_A3177B77F, Traes_1AL_A3A29B974, Traes_1AL_A3A71720B, Traes_1AL_A4B5C1474, Traes_1AL_A6319B615,
Traes_1AL_A638394BE, Traes_1AL_A670FC1B3, Traes_1AL_A8F13C0C8, Traes_1AL_A9574D210, Traes_1AL_A970EBB27, Traes_1AL_A982D9220, Traes_1AL_AA9CA2E2A, Traes_1AL_AA9FEE472, Traes_1AL_AAE6A473E, Traes_1AL_AAEADD664, Traes_1AL_AB5F1C8C9, Traes_1AL_AB89C36F8, Traes_1AL_ABE93C8E7, Traes_1AL_AC276011F, Traes_1AL_AC7E08EC1, Traes_1AL_B01211A03, Traes_1AL_B049D8AA4, Traes_1AL_B0EAE92EE, Traes_1AL_B14164599, Traes_1AL_B1670498C, Traes_1AL_B3C4E79BC, Traes_1AL_B3CCB7327, Traes_1AL_B4A02C47D, Traes_1AL_B4BCDBC4A, Traes_1AL_B5E708C85,
Traes_1AL_B8A3FE7E8, Traes_1AL_B9509537F, Traes_1AL_B9BC939F9, Traes_1AL_BA0213DE3, Traes_1AL_BBF76C3B2, Traes_1AL_BC3F05396, Traes_1AL_BC3F053961, Traes_1AL_BC49C38C1, Traes_1AL_BEB451473, Traes_1AL_BF8F94429, Traes_1AL_BF8F944291, Traes_1AL_BF8F944292, Traes_1AL_BFDD733CB, Traes_1AL_C01B13948, Traes_1AL_C1EF04361, Traes_1AL_C21956F30, Traes_1AL_C234E74C5, Traes_1AL_C28C57B76, Traes_1AL_C340A8E74, Traes_1AL_C3AE6B128, Traes_1AL_C4A75551B, Traes_1AL_C4EF63D71, Traes_1AL_C5BD8F1A4, Traes_1AL_C5CF9737D, Traes_1AL_C6CACDF78,
Traes_1AL_C759F3DB6, Traes_1AL_C78D2DF0E, Traes_1AL_C8A2D7C80, Traes_1AL_C92A0FB3A, Traes_1AL_CDCC94D25, Traes_1AL_CDF98F11F, Traes_1AL_CDF98F11F1, Traes_1AL_CDF98F11F2, Traes_1AL_CE016CC1D, Traes_1AL_CF3021408, Traes_1AL_D16EF7A38, Traes_1AL_D18DFBD73, Traes_1AL_D1E192C9C, Traes_1AL_D2149E58B, Traes_1AL_D3394E236, Traes_1AL_D39C4F23A, Traes_1AL_D4634EE31, Traes_1AL_D6A532C66, Traes_1AL_D7C0EC7C1, Traes_1AL_D81DA4663, Traes_1AL_D82F66A9D, Traes_1AL_D8BA4FB5D, Traes_1AL_D9317D9FC, Traes_1AL_D9422FB50, Traes_1AL_D963D0691,
Traes_1AL_D9E9727EB, Traes_1AL_DEB3A0A18, Traes_1AL_DF31196A4, Traes_1AL_E04AE1B94, Traes_1AL_E06ACE483, Traes_1AL_E079441E5, Traes_1AL_E1AB079FF, Traes_1AL_E2E3A13E8, Traes_1AL_E320F226B, Traes_1AL_E37C3AA91, Traes_1AL_E47AEEA86, Traes_1AL_E536A80CD, Traes_1AL_E60FA09AE, Traes_1AL_E63F823D7, Traes_1AL_E6A6C4E8F, Traes_1AL_E71320B7B, Traes_1AL_E7144546E, Traes_1AL_EA998D3E1, Traes_1AL_EAF0E6031, Traes_1AL_EB5141D4C, Traes_1AL_EC04B8096, Traes_1AL_ECEB852C61, Traes_1AL_EE3FFF853, Traes_1AL_EEF9D88DA, Traes_1AL_EF31F706D,
Traes_1AL_F0688BFDE, Traes_1AL_F087F36B6, Traes_1AL_F128B50C0, Traes_1AL_F12B5A66D, Traes_1AL_F20F2F715, Traes_1AL_F29F208DC, Traes_1AL_F32957C4C, Traes_1AL_F38AD64AE, Traes_1AL_F3CFD43EB, Traes_1AL_F4FE96E3B, Traes_1AL_F636EC6F4, Traes_1AL_F680FEF7A, Traes_1AL_F6DDFA1BD, Traes_1AL_F6DDFA1BD1, Traes_1AL_F953D22B2, Traes_1AL_FA9ADD395, Traes_1AL_FACE446EE, Traes_1AL_FB0C83DD9, Traes_1AL_FB8604997, Traes_1AL_FBEE851D3, Traes_1AL_FC91B76B1, Traes_1AL_FEB1460B9, Traes_1AL_FFA9798E5, Traes_1AS_0032E498D, Traes_1AS_004261C66,
Traes_1AS_0124778B8, Traes_1AS_01578AA9D, Traes_1AS_037362571, Traes_1AS_04A290925, Traes_1AS_04A2909251, Traes_1AS_05916C12F, Traes_1AS_098F84A6A, Traes_1AS_09AF70829, Traes_1AS_0A17777BA, Traes_1AS_0B93DEE0B, Traes_1AS_0BA9E9422, Traes_1AS_0C61D5E06, Traes_1AS_0E5E124B1, Traes_1AS_10B07C9B9, Traes_1AS_12BBA24D1, Traes_1AS_14200F658, Traes_1AS_14DA6E33F, Traes_1AS_1651021E5, Traes_1AS_180C8DF63, Traes_1AS_19878269E, Traes_1AS_1A2A6C4FB, Traes_1AS_1A2A6C4FB1, Traes_1AS_1A9A87C6A, Traes_1AS_1E78AF081, Traes_1AS_206F286D6,
Traes_1AS_20FF2F450, Traes_1AS_20FF2F4501, Traes_1AS_214E1A07F, Traes_1AS_22FFA416C, Traes_1AS_230E578D4, Traes_1AS_24BED23E7, Traes_1AS_24F5E818A, Traes_1AS_28062D839, Traes_1AS_2814AC9A2, Traes_1AS_2A1EC8D4A, Traes_1AS_2B7CD7B59, Traes_1AS_2CBE2045E, Traes_1AS_2CF9EA77C, Traes_1AS_2DC7C06F6, Traes_1AS_2FACC2107, Traes_1AS_32629D6EF, Traes_1AS_3451447E0, Traes_1AS_3610062CB, Traes_1AS_36865F81C, Traes_1AS_37383FD3C, Traes_1AS_374BCC21C, Traes_1AS_396B5BC2F, Traes_1AS_3B8765322, Traes_1AS_3CA8D36FB, Traes_1AS_3F7BE7244,
Traes_1AS_4025A300E, Traes_1AS_408332830, Traes_1AS_4083328301, Traes_1AS_43907074D, Traes_1AS_462C8AC79, Traes_1AS_480C99F78, Traes_1AS_4850C3189, Traes_1AS_49C129246, Traes_1AS_4A4AF5B9D, Traes_1AS_4A925522B, Traes_1AS_4A9E433A7, Traes_1AS_4C5DB717C, Traes_1AS_4D929BB61, Traes_1AS_4F0148D96, Traes_1AS_50BA2B621, Traes_1AS_528871466, Traes_1AS_5317928F1, Traes_1AS_566DFF387, Traes_1AS_586766A80, Traes_1AS_5CB1B76C7, Traes_1AS_5DE9A16CD, Traes_1AS_5E22B8694, Traes_1AS_5ECBE30EA, Traes_1AS_6004F782E, Traes_1AS_605E9E162,
Traes_1AS_607C80F16, Traes_1AS_621C9CE9F, Traes_1AS_6328FD27D, Traes_1AS_6335D421D, Traes_1AS_643F8DBEF, Traes_1AS_651A2A839, Traes_1AS_65AA58A5E, Traes_1AS_66A759B84, Traes_1AS_66D2A763B, Traes_1AS_67B2BC624, Traes_1AS_6856B29BB, Traes_1AS_6896175FE, Traes_1AS_68C560D6D, Traes_1AS_6AB692466, Traes_1AS_6C0EACB05, Traes_1AS_6C2BED457, Traes_1AS_6D38B2DA2, Traes_1AS_7350AC7C8, Traes_1AS_738251441, Traes_1AS_73C2E93D4, Traes_1AS_74635B7A6, Traes_1AS_754B853F8, Traes_1AS_787535721, Traes_1AS_7C15EE1DE, Traes_1AS_7C959A2E7,
Traes_1AS_7ED1FE2E2, Traes_1AS_8081178CD, Traes_1AS_80C94091F, Traes_1AS_814AE1377, Traes_1AS_8291AB55F, Traes_1AS_838EAA78D, Traes_1AS_83A34BFC8, Traes_1AS_85B551D28, Traes_1AS_860F1C549, Traes_1AS_86422F191, Traes_1AS_897ABA050, Traes_1AS_8B624F2DA, Traes_1AS_8B8173359, Traes_1AS_8B8D904D7, Traes_1AS_8CA404D17, Traes_1AS_8CCEFEF11, Traes_1AS_8EBE61184, Traes_1AS_901DE7BD0, Traes_1AS_901EDBCC0, Traes_1AS_9178EFCEF, Traes_1AS_92A698B19, Traes_1AS_9623EDCAC, Traes_1AS_972AA6CB4, Traes_1AS_973DBB0A0, Traes_1AS_973DBB0A01,
Traes_1AS_98EA68706, Traes_1AS_98FDB65CC, Traes_1AS_99E820D57, Traes_1AS_9AB835A69, Traes_1AS_9C7D88AFB, Traes_1AS_9D4506E73, Traes_1AS_A08563EFB, Traes_1AS_A1DE8B007, Traes_1AS_A25EED9EA, Traes_1AS_A323EF488, Traes_1AS_A4687B896, Traes_1AS_A6E9F910F, Traes_1AS_A886B2334, Traes_1AS_AC7CAC6F3, Traes_1AS_B10C8CD12, Traes_1AS_B1DE9E844, Traes_1AS_B3D590259, Traes_1AS_B437C35BD, Traes_1AS_B60A6FBE1, Traes_1AS_B6497B06B, Traes_1AS_B719D133F, Traes_1AS_BA6D9F02B, Traes_1AS_C1035DE77, Traes_1AS_C10C60219, Traes_1AS_C1C254BCE,
Traes_1AS_C2D2D558E, Traes_1AS_C64D8E678, Traes_1AS_C7D489C03, Traes_1AS_C9592E55E, Traes_1AS_CAED62262, Traes_1AS_CE32D6209, Traes_1AS_CE362714F1, Traes_1AS_CEF6F9D43, Traes_1AS_CF082160B, Traes_1AS_D4B055319, Traes_1AS_D65E3C736, Traes_1AS_D719888D91, Traes_1AS_D719888D92, Traes_1AS_D97DFF3B5, Traes_1AS_DA58633FE, Traes_1AS_DA7EFB1F9, Traes_1AS_DB38D991A, Traes_1AS_DC6B18EE0, Traes_1AS_DC73D9CFE, Traes_1AS_DD8034E7C, Traes_1AS_DEAC58FC4, Traes_1AS_E048468BB, Traes_1AS_E4D40BE0A, Traes_1AS_E4E2AFB65, Traes_1AS_E56988F6D,
Traes_1AS_E700FE9D9, Traes_1AS_ECBA655E1, Traes_1AS_EE6283EB8, Traes_1AS_F0BFF6DE7, Traes_1AS_F0E3D5A6F, Traes_1AS_F3F32FF1E, Traes_1AS_F4697DFFA, Traes_1AS_F5786B8BB, Traes_1AS_F8342ECFF, Traes_1AS_F9C024A5D, Traes_1AS_FBA465ABD, Traes_1AS_FC28E3C2D, Traes_1BL_023898C19, Traes_1BL_02E3C19EE, Traes_1BL_031846484, Traes_1BL_03F2E22CB, Traes_1BL_04B512B59, Traes_1BL_05235EFC0, Traes_1BL_05F7B7DFA, Traes_1BL_076E3482A, Traes_1BL_07C296E67, Traes_1BL_08110C1AF, Traes_1BL_083BD03C9, Traes_1BL_0861B4F36, Traes_1BL_0B0EFC87C,
Traes_1BL_0B6A264E1, Traes_1BL_0C23FD1FF, Traes_1BL_0EE51E57F, Traes_1BL_0F3EC32CD, Traes_1BL_0FC423766, Traes_1BL_0FD62B7F8, Traes_1BL_113D25C4F, Traes_1BL_121240F54, Traes_1BL_1314058E4, Traes_1BL_13BC76A5A, Traes_1BL_15A886085, Traes_1BL_164B154F3, Traes_1BL_1837085FF, Traes_1BL_18F13772C, Traes_1BL_1AC47C44C, Traes_1BL_1AF6AE816, Traes_1BL_1CF463AA5, Traes_1BL_1D17AED26, Traes_1BL_1D19EF255, Traes_1BL_1EA2E609D, Traes_1BL_1FF35D494, Traes_1BL_20258AC56, Traes_1BL_212EC3A2C, Traes_1BL_241A3B9EF, Traes_1BL_257D144A8,
Traes_1BL_282ACB9CF, Traes_1BL_28E8F55C4, Traes_1BL_29B3ECD16, Traes_1BL_2B341FF22, Traes_1BL_2B5FBD5D8, Traes_1BL_2CB2C53C1, Traes_1BL_2D28219F9, Traes_1BL_2DE1B0930, Traes_1BL_30664DC1B, Traes_1BL_30A8D14FE, Traes_1BL_31921DC59, Traes_1BL_337760BBE, Traes_1BL_341EA3D4A, Traes_1BL_350FEEE18, Traes_1BL_352C2D68D, Traes_1BL_352EF1054, Traes_1BL_35C0B2A74, Traes_1BL_3683C84E8, Traes_1BL_369772869, Traes_1BL_3701BC0C0, Traes_1BL_3727B0AB8, Traes_1BL_37FA9C770, Traes_1BL_397FD5269, Traes_1BL_3BAB2E95C, Traes_1BL_3CA11EAB6,
Traes_1BL_3CADBB1AE, Traes_1BL_3CBD26C8A, Traes_1BL_3E65FFB6B, Traes_1BL_3FA6D696E, Traes_1BL_45B76C7F2, Traes_1BL_466BA6243, Traes_1BL_469917801, Traes_1BL_46A3D7BAD, Traes_1BL_4810FD75F, Traes_1BL_4B39056D7, Traes_1BL_4B5CC109F, Traes_1BL_4BC57373A, Traes_1BL_4CAB28F5F, Traes_1BL_4D07FD325, Traes_1BL_4D25A4554, Traes_1BL_4D5B117F1, Traes_1BL_4DAEB4A34, Traes_1BL_4E9E676BB, Traes_1BL_4EC167332, Traes_1BL_4F99047F1, Traes_1BL_502C24345, Traes_1BL_51047E608, Traes_1BL_514DCE760, Traes_1BL_52EF1827B, Traes_1BL_531A97EB0,
Traes_1BL_53B900DFA, Traes_1BL_53C31B54B, Traes_1BL_548363BF81, Traes_1BL_569B2BCB0, Traes_1BL_587D15E0E, Traes_1BL_59141668C, Traes_1BL_5AD7A51E2, Traes_1BL_5BCCD53AE, Traes_1BL_5BDD2154A, Traes_1BL_5C767DAD9, Traes_1BL_5CD8FB94C, Traes_1BL_5EBE999F6, Traes_1BL_5EDEAEC1C, Traes_1BL_5F5FD0364, Traes_1BL_5F930EDC7, Traes_1BL_5FDD3D981, Traes_1BL_60A56C455, Traes_1BL_613359434, Traes_1BL_6401A85E7, Traes_1BL_65369F9A4, Traes_1BL_67F862B4A, Traes_1BL_68395AFEA, Traes_1BL_687A47E82, Traes_1BL_690A38104, Traes_1BL_693AAEFE5,
Traes_1BL_6B1921EE7, Traes_1BL_6B21370DA, Traes_1BL_6C39CF535, Traes_1BL_6C6AE4272, Traes_1BL_6C7C2F32A, Traes_1BL_6F07564F1, Traes_1BL_70F8A18EE, Traes_1BL_722C8BEE9, Traes_1BL_72B62E498, Traes_1BL_72EC293D2, Traes_1BL_730B77AAC, Traes_1BL_73811B853, Traes_1BL_73C42C272, Traes_1BL_75E61656E, Traes_1BL_77727C83A, Traes_1BL_79727CFEF, Traes_1BL_79AAA4CC6, Traes_1BL_79BF8A1DE, Traes_1BL_79D33BCB4, Traes_1BL_7A584FBE4, Traes_1BL_7C037D478, Traes_1BL_7C944E5C2, Traes_1BL_7C9EC3E70, Traes_1BL_7CD8883D4, Traes_1BL_7D371727A,
Traes_1BL_7D3BEB0D8, Traes_1BL_7DF4DFB16, Traes_1BL_7E4E9C2CB, Traes_1BL_7E575BD44, Traes_1BL_802F437E8, Traes_1BL_80339CD03, Traes_1BL_80739998F, Traes_1BL_80A1C84CE, Traes_1BL_80F83E588, Traes_1BL_82AAF9AC3, Traes_1BL_83161EB68, Traes_1BL_839B991FC, Traes_1BL_83E9467B6, Traes_1BL_84AEC08A8, Traes_1BL_85454BC77, Traes_1BL_858B71505, Traes_1BL_8601EC2E0, Traes_1BL_878D456B8, Traes_1BL_88065F59A, Traes_1BL_8900A54F7, Traes_1BL_8925B27BC, Traes_1BL_8A314A8D6, Traes_1BL_8A51D18B3, Traes_1BL_8AF6A21DD, Traes_1BL_8B855ABE5,
Traes_1BL_8C045AB78, Traes_1BL_8C5FC5741, Traes_1BL_8FABA743F, Traes_1BL_9084A78D6, Traes_1BL_921B59F2E, Traes_1BL_92E794281, Traes_1BL_9351EEDDF, Traes_1BL_9404620B0, Traes_1BL_9457AA2A8, Traes_1BL_94DB958A2, Traes_1BL_94FBC2CD5, Traes_1BL_952B475DD, Traes_1BL_9584CE88D, Traes_1BL_967ACD44C, Traes_1BL_96B34E02D, Traes_1BL_96CD95159, Traes_1BL_97A54468E2, Traes_1BL_986C4F158, Traes_1BL_989BB4194, Traes_1BL_990903B46, Traes_1BL_9994DD10C, Traes_1BL_99CE41F50, Traes_1BL_9B5FE2F9C, Traes_1BL_9C739A0B6, Traes_1BL_9C9E402EC,
Traes_1BL_9CB309216, Traes_1BL_9CB60E0FE, Traes_1BL_9D64426EA, Traes_1BL_9F221E992, Traes_1BL_A0980046F, Traes_1BL_A127DF6A9, Traes_1BL_A1C56B355, Traes_1BL_A3041F1651, Traes_1BL_A35695001, Traes_1BL_A5B67A114, Traes_1BL_A62B4683A, Traes_1BL_A8555A727, Traes_1BL_A8B8F33D9, Traes_1BL_A8EA364A8, Traes_1BL_A93F9F079, Traes_1BL_A970C9186, Traes_1BL_A98B89218, Traes_1BL_ACD20249A, Traes_1BL_AE89EBC19, Traes_1BL_AF0E1821A, Traes_1BL_B0C337630, Traes_1BL_B27FBEFE0, Traes_1BL_B4400C4B7, Traes_1BL_B4D15E522, Traes_1BL_B4D1CE76A,
Traes_1BL_B4E3F3A72, Traes_1BL_B652EDEF0, Traes_1BL_B65CA46C7, Traes_1BL_B6D397967, Traes_1BL_BA8741A3E, Traes_1BL_BD3E22844, Traes_1BL_BD71E8A4C, Traes_1BL_BD8EBC16E, Traes_1BL_BEB9C6E29, Traes_1BL_BF21B0778, Traes_1BL_C1E5BBED1, Traes_1BL_C21B7C658, Traes_1BL_C2A51AB80, Traes_1BL_C3056B1D0, Traes_1BL_C4634A139, Traes_1BL_C4B45693E, Traes_1BL_C4FF9CC68, Traes_1BL_C7EC1035A, Traes_1BL_C80BB3B0D, Traes_1BL_C81F8EFF1, Traes_1BL_C86F8C02A, Traes_1BL_C87C08CEE, Traes_1BL_C8C00AB71, Traes_1BL_C8C5419FE, Traes_1BL_C91BF07A5,
Traes_1BL_CAA42E07E, Traes_1BL_CAB6FC379, Traes_1BL_CB2F6F1F6, Traes_1BL_CC47D67B51, Traes_1BL_CC5F2A1BD, Traes_1BL_CC5F2A1BD1, Traes_1BL_CDB5E50C2, Traes_1BL_CE6B3DAEB, Traes_1BL_CF0FA226A, Traes_1BL_D0EF7CC0A, Traes_1BL_D16F17146, Traes_1BL_D17D2642E1, Traes_1BL_D3603ED49, Traes_1BL_D3AC4481B, Traes_1BL_D3E2887F4, Traes_1BL_D4840E036, Traes_1BL_D5A79E566, Traes_1BL_D6423F83C, Traes_1BL_D6EDAAEAC, Traes_1BL_D73DA0D19, Traes_1BL_D91E75329, Traes_1BL_DA32EBCDC, Traes_1BL_DA4EE7BDD, Traes_1BL_DA6486931, Traes_1BL_DA7D41157,
Traes_1BL_DA91AD5D7, Traes_1BL_DB8D5ECC9, Traes_1BL_DD7D021A7, Traes_1BL_DDD04E7BC, Traes_1BL_DE2CF9613, Traes_1BL_DE5F194E1, Traes_1BL_E2EE8B72D, Traes_1BL_E37B4F145, Traes_1BL_E561447A4, Traes_1BL_E56458703, Traes_1BL_E5E8D9BC9, Traes_1BL_E69212CE6, Traes_1BL_E77A765DA, Traes_1BL_E9E9EF1C2, Traes_1BL_EB9980C15, Traes_1BL_EBF1BF1A1, Traes_1BL_ECBAFB9A7, Traes_1BL_F0910CE9A, Traes_1BL_F09BA4B6F, Traes_1BL_F0A56E5FA, Traes_1BL_F1066854B, Traes_1BL_F14523046, Traes_1BL_F6204D641, Traes_1BL_F65DE7954, Traes_1BL_F6FEB6636
